coumarins biosynthesis (engineered) in Hypericibacter adhaerens
Subsystem of Hypericibacter-adhaerens (paromita98/RECONSTRUCTION-OF-GENOME-SCALE-METABOLIC-MODEL), a genome-scale metabolic model of Hypericibacter adhaerens. It holds 8 reactions and 6 genes.

1. L-phenylalanine ammonia-lyase (trans-cinnamate-forming) (rxn00495_c0), EC 4.3.1.23, 4.3.1.25
   L-Phenylalanine => NH3 + (E)-Cinnamate  (cytosol)

2. trans-Cinnamate:CoA ligase (AMP-forming) (rxn01613_c0), EC 6.2.1.12
   ATP + CoA + (E)-Cinnamate => PPi + H+ + AMP + Cinnamoyl-CoA  (cytosol)
   Genes: NZ_CP042582_1_5336365_5334329

3. L-tyrosine ammonia-lyase (trans-p-hydroxycinnamate-forming) (rxn00530_c0), EC 4.3.1.23, 4.3.1.25
   L-Tyrosine => NH3 + 4-Coumarate  (cytosol)
   Genes: NZ_CP042582_1_5180079_5178592

4. 4-Coumarate:CoA ligase (AMP-forming) (rxn01182_c0), EC 6.2.1.12
   ATP + CoA + 4-Coumarate => PPi + H+ + AMP + 4-Coumaroyl-CoA  (cytosol)
   Genes: NZ_CP042582_1_5336365_5334329

5. Caffeate:CoA ligase (AMP-forming) (rxn01427_c0), EC 6.2.1.12
   ATP + CoA + Caffeate => PPi + H+ + AMP + Caffeoyl-CoA  (cytosol)
   Genes: NZ_CP042582_1_5336365_5334329

6. Ferulate:CoA ligase (AMP-forming) (rxn01571_c0), EC 6.2.1.34
   ATP + CoA + Ferulate => PPi + H+ + AMP + Feruloyl-CoA  (cytosol)
   Genes: NZ_CP042582_1_1697096_1695576 or NZ_CP042582_1_2028288_2026864 or NZ_CP042582_1_4995537_4996955 or NZ_CP042582_1_5336365_5334329 or NZ_CP042582_1_5761591_5760182

7. Sinapate:CoA ligase (AMP-forming) (rxn01590_c0), EC 6.2.1.12
   ATP + CoA + Sinapate => PPi + H+ + AMP + Sinapoyl-CoA  (cytosol)
   Genes: NZ_CP042582_1_5336365_5334329

8. 4-coumarate:CoA ligase (AMP-forming) (rxn04437_c0), EC 6.2.1.12
   ATP + CoA + 5-Hydroxyferulate => PPi + AMP + 5-Hydroxyferuloyl-CoA  (cytosol)
   Genes: NZ_CP042582_1_5336365_5334329

Genes: NZ_CP042582_1_5180079_5178592, NZ_CP042582_1_5336365_5334329, NZ_CP042582_1_1697096_1695576, NZ_CP042582_1_2028288_2026864, NZ_CP042582_1_4995537_4996955, NZ_CP042582_1_5761591_5760182